Organism: [Clostridium] hylemonae DSM 15053. Proteins placed by automatic annotation (unreviewed entries).

Sub-pathway: D-xylulose 5-phosphate from L-arabinose (bacterial route)
Step 1 of 3: L-arabinose isomerase (EC 5.3.1.4). Genes: araA (CLOHYLEM_05792, C0C0X3)
  beta-L-arabinopyranose = L-ribulose [RHEA:14821]

Pathway: L-arabinose degradation via L-ribulose (carbohydrate degradation) in [Clostridium] hylemonae DSM 15053.
